# Protein biosynthesis > ribosome biogenesis > large ribosomal subunit (LSU) > LSU proteome > component RPL14

Organism: Sorghum bicolor
Source: MapMan bin assignment (PLAZA 5.0)

Genes assigned to this bin (2):
- LOC8054273 (60S ribosomal protein L14-1)
- LOC8074160 (probable 60S ribosomal protein L14)

Identifier: 17.1.2.1.15
Parent bin: Protein biosynthesis > ribosome biogenesis > large ribosomal subunit (LSU) > LSU proteome
